IMP biosynthesis via salvage pathway in Microbacterium ulmi

Class: Purine metabolism. Proteins placed by automatic annotation (unreviewed entries).

Sub-pathway: IMP from hypoxanthine
Step 1 of 1: hypoxanthine phosphoribosyltransferase (EC 2.4.2.8). Genes: hpt (HLA99_05185, A0A7Y2M197)
  IMP + diphosphate = hypoxanthine + 5-phospho-alpha-D-ribose 1-diphosphate [RHEA:17973]
  GMP + diphosphate = guanine + 5-phospho-alpha-D-ribose 1-diphosphate [RHEA:25424]
